arachidonate biosynthesis IV (8-detaturase, lower eukaryotes) in Scytosiphon promiscuus
Subsystem of fwgem Scytosiphon promiscuus MALE, a genome-scale metabolic model of Scytosiphon promiscuus. It holds 4 reactions and 13 genes.

- malonyl-CoA + linoleoyl-CoA + H+ → (11Z,14Z)-3-oxoicosadienoyl-CoA + CO2 + coenzyme A in the cytosol. RXN-16094, encoded by (S_promiscuus_M_contig7_17073_1) or (S_promiscuus_M_contig19_4657_1) or (S_promiscuus_M_contig19_4609_1) or (S_promiscuus_M_contig18_4300_1) or (S_promiscuus_M_contig36_11286_1) or (S_promiscuus_M_contig36_11288_1) or (S_promiscuus_M_contig39_11841_1).
- (11Z,14Z)-3-oxoicosadienoyl-CoA + NADPH + H+ → (3R,11Z,14Z)-3-hydroxyicosadienoyl-CoA + NADP+ in the cytosol. RXN-16095, encoded by S_promiscuus_M_contig5_14666_1.
- (3R,11Z,14Z)-3-hydroxyicosadienoyl-CoA → (2E,11Z,14Z)-icosatrienoyl-CoA + H2O in the cytosol. RXN-16096, encoded by (S_promiscuus_M_contig9_18890_1) or (S_promiscuus_M_contig38_11619_1).
- (2E,11Z,14Z)-icosatrienoyl-CoA + NADPH + H+ → (11Z,14Z)-icosadienoyl-CoA + NADP+ in the cytosol. RXN-16097, encoded by (S_promiscuus_M_contig49_14238_1) or (S_promiscuus_M_contig8_17863_1) or (S_promiscuus_M_contig3_9347_1).